# D-Amino acid metabolism - Labeo rohita (rohu)
KEGG pathway lroh00470
Organism: Labeo rohita (rohu) (Eukaryotes > Animals > Fishes > Cypriniformes)
The steps and any description are KEGG's general ones. This genome's genes are matched to them by orthology.
Class: Metabolism > Metabolism of other amino acids

## Reactions
cis-4-Hydroxy-D-proline => 1-Pyrroline-4-hydroxy-2-carboxylate. cis-4-Hydroxy-D-proline + Oxygen <=> 1-Pyrroline-4-hydroxy-2-carboxylate + Hydrogen peroxide (R04221, EC 1.4.3.3). Catalysed by D-amino-acid oxidase: 127165225.
D-Ornithine => 5-Amino-2-oxopentanoic acid. D-Ornithine + H2O + Oxygen <=> 5-Amino-2-oxopentanoic acid + Ammonia + Hydrogen peroxide (R02457, EC 1.4.3.3). Catalysed by D-amino-acid oxidase: 127165225.
D-Arginine => 5-Guanidino-2-oxopentanoate. D-Arginine + H2O + Oxygen <=> 5-Guanidino-2-oxopentanoate + Ammonia + Hydrogen peroxide (R02923, EC 1.4.3.3). Catalysed by D-amino-acid oxidase: 127165225.
D-Aspartate => Oxaloacetate. D-Aspartate + H2O + Oxygen <=> Oxaloacetate + Ammonia + Hydrogen peroxide (R00359, EC 1.4.3.1). Catalysed by D-aspartate oxidase: ddo (127179868).
D-Glutamine => D-Glutamate. D-Glutamine + H2O <=> D-Glutamate + Ammonia (R01579, EC 3.5.1.2). Catalysed by glutaminase: gls2b (127153577), glsa (127153807), glsl (127156215), gls2a (127169816), glsb (127170577).
D-Glutamate => 5-Oxo-D-proline. D-Glutamate <=> 5-Oxo-D-proline + H2O (R01583, EC 4.2.1.48). Catalysed by D-glutamate cyclase: dglucy (127180093).
D-Serine <=> Pyruvate. D-Serine <=> Pyruvate + Ammonia (R00221, EC 4.3.1.18). Catalysed by D-serine ammonia-lyase: zgc:162816 (127172754).
D-Proline => 1-Pyrroline-2-carboxylate. D-Proline + Oxygen <=> 1-Pyrroline-2-carboxylate + Hydrogen peroxide (R02894, EC 1.4.3.3). Catalysed by D-amino-acid oxidase: 127165225.
